MapMan bin: Cell cycle organisation > mitosis and meiosis > chromatin condensation > condensin I/II complex > component CAP-E2/SMC2
Species: Citrus clementina
Database: MapMan bin assignment (PLAZA 5.0)
Identifier: 13.3.1.1.2
Parent bin: Cell cycle organisation > mitosis and meiosis > chromatin condensation > condensin I/II complex

Genes assigned to this bin (1):
- LOC18031733 (structural maintenance of chromosomes protein 2-1)
